CDP-diacylglycerol biosynthesis in Fructobacillus pseudoficulneus

Class: Phospholipid metabolism. Proteins placed by automatic annotation (unreviewed entries).

Sub-pathway: CDP-diacylglycerol from sn-glycerol 3-phosphate
Step 3 of 3: phosphatidate cytidylyltransferase (EC 2.7.7.41). Genes: FPFC_011390 (A0A3F3H263)
  a 1,2-diacyl-sn-glycero-3-phosphate + CTP + H(+) = a CDP-1,2-diacyl-sn-glycerol + diphosphate [RHEA:16229]
